Nitrate reduction (denitrification) in Falsiroseomonas bella

Class: Nitrogen metabolism. Proteins placed by automatic annotation (unreviewed entries).

Sub-pathway: dinitrogen from nitrate
Step 4 of 4: nitrous-oxide reductase (EC 1.7.2.4). Genes: nosZ (DFH01_20325, A0A317FBT7)
  N2 + 2 Fe(III)-[cytochrome c] + H2O = nitrous oxide + 2 Fe(II)-[cytochrome c] + 2 H(+) [RHEA:43108]
